A KEGG organism pathway
Organism: Sulfurimonas denitrificans (Prokaryotes > Bacteria > Campylobacterota > Sulfurimonas)
Genes are placed on KEGG's reference pathway by orthology. The organism may not use every step.

[Reactions]
* 3-Hydroxyanthranilate => Cinnavalininate. 2 3-Hydroxyanthranilate + 4 Oxygen <=> Cinnavalininate + 2 Superoxide + 2 Hydrogen peroxide + 2 H+ (R02670, EC 1.11.1.6). Catalysed by catalase: Suden_1323.
* 3-Indoleacetonitrile => Indole-3-acetate. 3-Indoleacetonitrile + 2 H2O <=> Indole-3-acetate + Ammonia (R03093, EC 3.5.5.1). Catalysed by nitrilase: Suden_0762.

The pathway described above: Tryptophan metabolism - Sulfurimonas denitrificans
KEGG pathway tdn00380
Class: Metabolism > Amino acid metabolism
